Pathway: D-Amino acid metabolism - Leuresthes tenuis (California grunion)
KEGG pathway ltu00470
Organism: Leuresthes tenuis (California grunion) (Eukaryotes > Animals > Fishes > other Teleostei)
The steps and any description are KEGG's general ones. This genome's genes are matched to them by orthology.
Only part of this genome's gene assignments is listed here.
Class: Metabolism > Metabolism of other amino acids

Reactions:
* cis-4-Hydroxy-D-proline => 1-Pyrroline-4-hydroxy-2-carboxylate. cis-4-Hydroxy-D-proline + Oxygen <=> 1-Pyrroline-4-hydroxy-2-carboxylate + Hydrogen peroxide (R04221, EC 1.4.3.3). Catalysed by D-amino-acid oxidase: 140309895.
* D-Ornithine => 5-Amino-2-oxopentanoic acid. D-Ornithine + H2O + Oxygen <=> 5-Amino-2-oxopentanoic acid + Ammonia + Hydrogen peroxide (R02457, EC 1.4.3.3). Catalysed by D-amino-acid oxidase: 140309895.
* D-Arginine => 5-Guanidino-2-oxopentanoate. D-Arginine + H2O + Oxygen <=> 5-Guanidino-2-oxopentanoate + Ammonia + Hydrogen peroxide (R02923, EC 1.4.3.3). Catalysed by D-amino-acid oxidase: 140309895.
* D-Aspartate => Oxaloacetate. D-Aspartate + H2O + Oxygen <=> Oxaloacetate + Ammonia + Hydrogen peroxide (R00359, EC 1.4.3.1). Catalysed by D-aspartate oxidase: ddo (140270213).
* D-Glutamine => D-Glutamate. D-Glutamine + H2O <=> D-Glutamate + Ammonia (R01579, EC 3.5.1.2). Catalysed by glutaminase: gls2a (140272290), glsa (140281073), gls2b (140303124), 140318997.
* D-Glutamate => 5-Oxo-D-proline. D-Glutamate <=> 5-Oxo-D-proline + H2O (R01583, EC 4.2.1.48). Catalysed by D-glutamate cyclase: dglucy (140270394).
* D-Serine <=> Pyruvate. D-Serine <=> Pyruvate + Ammonia (R00221, EC 4.3.1.18). Catalysed by D-serine ammonia-lyase: 140269209.
* D-Proline => 1-Pyrroline-2-carboxylate. D-Proline + Oxygen <=> 1-Pyrroline-2-carboxylate + Hydrogen peroxide (R02894, EC 1.4.3.3). Catalysed by D-amino-acid oxidase: 140309895.
